Organism: Humibacter ginsenosidimutans. Proteins placed by automatic annotation (unreviewed entries).

Sub-pathway: XMP from IMP
Step 1 of 1: IMP dehydrogenase (EC 1.1.1.205). Genes: guaB (FPZ11_09275, A0A5B8M3J5)
  IMP + NAD(+) + H2O = XMP + NADH + H(+) [RHEA:11708]

Pathway: XMP biosynthesis via de novo pathway (purine metabolism) in Humibacter ginsenosidimutans.
